EMBL GEMs Virgibacillus alimentarius J18T: Cell Envelope Biosynthesis
Organism: Virgibacillus alimentarius J18T
58 reactions and 29 genes.
The model file names no subsystems; reactions are grouped by the subsystem or pathway that their identifiers have in BiGG, VMH, KEGG or MetaCyc, so a group may be only a fragment of its pathway.

1. D-alanine-D-alanine ligase (reversible), EC 6.3.2.4
   2 D-Alanine + ATP <-> ADP + D-Alanyl-D-alanine + H+ + Phosphate  (cytosol)

2. UDP-N-acetylmuramoyl-L-alanyl-D-glutamyl-meso-2,6-diaminopimeloyl-D-alanyl-D-alanine synthetase, EC 6.3.2.10
   D-Alanyl-D-alanine + ATP + UDP-N-acetylmuramoyl-L-alanyl-D-gamma-glutamyl-meso-2,6-diaminopimelate -> ADP + H+ + Phosphate + UDP-N-acetylmuramoyl-L-alanyl-D-glutamyl-meso-2,6-diaminopimeloyl-D-alanyl-D-alanine  (cytosol)
   Genes: WP_029270659.1

3. Phospho-N-acetylmuramoyl-pentapeptide-transferase (meso-2,6-diaminopimelate), EC 2.7.8.13
   Undecaprenyl phosphate + UDP-N-acetylmuramoyl-L-alanyl-D-glutamyl-meso-2,6-diaminopimeloyl-D-alanyl-D-alanine -> Undecaprenyl-diphospho-N-acetylmuramoyl-L-alanyl-D-glutamyl-meso-2,6-diaminopimeloyl-D-alanyl-D-alanine + UMP  (cytosol)
   Genes: WP_051681509.1

4. UDP-N-acetylglucosamine-N-acetylmuramyl-(pentapeptide)pyrophosphoryl-undecaprenol N-acetylglucosamine transferase, EC 2.4.1.227
   UDP-N-acetyl-D-glucosamine + Undecaprenyl-diphospho-N-acetylmuramoyl-L-alanyl-D-glutamyl-meso-2,6-diaminopimeloyl-D-alanyl-D-alanine -> H+ + Undecaprenyl-diphospho-N-acetylmuramoyl-(N-acetylglucosamine)-L-ala-D-glu-meso-2,6-diaminopimeloyl-D-ala-D-ala + UDP  (cytosol)
   Genes: WP_029269660.1 or WP_029270330.1

5. Fatty-acid-CoA ligase (decanoate transport via vectoral Co-A coupling)
   ATP [cytosol] + CoA [cytosol] + Decanoate (n-C10:0) [periplasm] + H+ [periplasm] -> AMP [cytosol] + Decanoyl-CoA (n-C10:0CoA) [cytosol] + H+ [cytosol] + Diphosphate [cytosol]
   Genes: WP_029265975.1 or WP_029269168.1 or WP_038220842.1 or WP_038221285.1

6. Fatty-acid-CoA ligase (dodecanoate transport via vectoral Co-A coupling)
   ATP [cytosol] + CoA [cytosol] + Dodecanoate (n-C12:0) [periplasm] + H+ [periplasm] -> AMP [cytosol] + Dodecanoyl-CoA (n-C12:0CoA) [cytosol] + H+ [cytosol] + Diphosphate [cytosol]
   Genes: WP_029265975.1 or WP_029269168.1 or WP_038220842.1 or WP_038221285.1

7. Fatty-acid-CoA thioesterase (dodecanoate), EC 3.1.2.2
   Dodecanoyl-CoA (n-C12:0CoA) + H2O -> CoA + Dodecanoate (n-C12:0) + H+  (cytosol)

8. Fatty-acid-CoA ligase (tetradecanoate transport via vectoral Co-A coupling)
   ATP [cytosol] + CoA [cytosol] + H+ [periplasm] + Tetradecanoate (n-C14:0) [periplasm] -> AMP [cytosol] + H+ [cytosol] + Diphosphate [cytosol] + Tetradecanoyl-CoA (n-C14:0CoA) [cytosol]
   Genes: WP_029265975.1 or WP_029269168.1 or WP_038220842.1 or WP_038221285.1

9. Fatty-acid-CoA thioesterase (tetradecanoate), EC 3.1.2.2
   H2O + Tetradecanoyl-CoA (n-C14:0CoA) -> CoA + H+ + Tetradecanoate (n-C14:0)  (cytosol)
   Genes: WP_029266713.1

10. Fatty-acid-CoA ligase (tetradecenoate transport via vectoral Co-A coupling)
   ATP [cytosol] + CoA [cytosol] + H+ [periplasm] + Tetradecenoate (n-C14:1) [periplasm] -> AMP [cytosol] + H+ [cytosol] + Diphosphate [cytosol] + Tetradecenoyl-CoA (n-C14:1CoA) [cytosol]
   Genes: WP_029265975.1 or WP_029269168.1 or WP_038220842.1 or WP_038221285.1

11. Fatty-acid-CoA thioesterase (tetradecenoate)
   H2O + Tetradecenoyl-CoA (n-C14:1CoA) -> CoA + H+ + Tetradecenoate (n-C14:1)  (cytosol)

12. Fatty-acid-CoA ligase (hexadecanoate transport via vectoral Co-A coupling)
   ATP [cytosol] + CoA [cytosol] + H+ [periplasm] + Hexadecanoate (n-C16:0) [periplasm] -> AMP [cytosol] + H+ [cytosol] + Palmitoyl-CoA (n-C16:0CoA) [cytosol] + Diphosphate [cytosol]
   Genes: WP_029265975.1 or WP_029269168.1 or WP_038220842.1 or WP_038221285.1

13. Fatty-acid-CoA thioesterase (hexadecanoate), EC 3.1.2.22
   H2O + Palmitoyl-CoA (n-C16:0CoA) -> CoA + H+ + Hexadecanoate (n-C16:0)  (cytosol)
   Genes: WP_029266713.1

14. Fatty-acid-CoA ligase (hexadecenoate transport via vectoral Co-A coupling)
   ATP [cytosol] + CoA [cytosol] + H+ [periplasm] + Hexadecenoate (n-C16:1) [periplasm] -> AMP [cytosol] + H+ [cytosol] + Hexadecenoyl-CoA (n-C16:1CoA) [cytosol] + Diphosphate [cytosol]
   Genes: WP_029265975.1 or WP_029269168.1 or WP_038220842.1 or WP_038221285.1

15. Fatty-acid-CoA thioesterase (hexadecenoate)
   H2O + Hexadecenoyl-CoA (n-C16:1CoA) -> CoA + H+ + Hexadecenoate (n-C16:1)  (cytosol)
   Genes: WP_029266713.1

16. Fatty-acid-CoA ligase (octadecanoate transport via vectoral Co-A coupling)
   ATP [cytosol] + CoA [cytosol] + H+ [periplasm] + Octadecanoate (n-C18:0) [periplasm] -> AMP [cytosol] + H+ [cytosol] + Diphosphate [cytosol] + Stearoyl-CoA (n-C18:0CoA) [cytosol]
   Genes: WP_029265975.1 or WP_029269168.1 or WP_038220842.1 or WP_038221285.1

17. Fatty-acid-CoA ligase (octadecenoate transport via vectoral Co-A coupling)
   ATP [cytosol] + CoA [cytosol] + H+ [periplasm] + Octadecenoate (n-C18:1) [periplasm] -> AMP [cytosol] + H+ [cytosol] + Octadecenoyl-CoA (n-C18:1CoA) [cytosol] + Diphosphate [cytosol]
   Genes: WP_029265975.1 or WP_029269168.1 or WP_038220842.1 or WP_038221285.1

18. Fatty-acid-CoA ligase (hexanoate transport via vectoral Co-A coupling)
   ATP [cytosol] + CoA [cytosol] + H+ [periplasm] + Hexanoate (n-C6:0) [periplasm] -> AMP [cytosol] + H+ [cytosol] + Hexanoyl-CoA (n-C6:0CoA) [cytosol] + Diphosphate [cytosol]
   Genes: WP_029265975.1 or WP_029269168.1 or WP_038220842.1 or WP_038221285.1

19. Fatty-acid-CoA ligase (octanoate transport via vectoral Co-A coupling)
   ATP [cytosol] + CoA [cytosol] + H+ [periplasm] + Octanoate (n-C8:0) [periplasm] -> AMP [cytosol] + H+ [cytosol] + Octanoyl-CoA (n-C8:0CoA) [cytosol] + Diphosphate [cytosol]
   Genes: WP_029265975.1 or WP_029269168.1 or WP_038220842.1 or WP_038221285.1

20. Glucosamine-1-phosphate N-acetyltransferase, EC 2.3.1.157
   Acetyl-CoA + D-Glucosamine 1-phosphate -> N-Acetyl-D-glucosamine 1-phosphate + CoA + H+  (cytosol)
   Genes: WP_029268133.1 or WP_029268283.1

21. UDP-N-acetylglucosamine diphosphorylase, EC 2.7.7.23
   N-Acetyl-D-glucosamine 1-phosphate + H+ + UTP -> Diphosphate + UDP-N-acetyl-D-glucosamine  (cytosol)
   Genes: WP_029268133.1 or WP_029268283.1

22. UDP-N-acetylglucosamine 1-carboxyvinyltransferase, EC 2.5.1.7
   Phosphoenolpyruvate + UDP-N-acetyl-D-glucosamine -> Phosphate + UDP-N-acetyl-3-O-(1-carboxyvinyl)-D-glucosamine  (cytosol)
   Genes: WP_029269283.1 or WP_029269407.1

23. UDP-N-acetylenolpyruvoylglucosamine reductase, EC 1.3.1.98
   H+ + NADPH + UDP-N-acetyl-3-O-(1-carboxyvinyl)-D-glucosamine -> NADP+ + UDP-N-acetylmuramate  (cytosol)
   Genes: WP_029269625.1

24. UDP-N-acetylmuramoyl-L-alanine synthetase, EC 6.3.2.8
   L-Alanine + ATP + UDP-N-acetylmuramate -> ADP + H+ + Phosphate + UDP-N-acetylmuramoyl-L-alanine  (cytosol)
   Genes: WP_029270838.1

25. UDP-N-acetylmuramoyl-L-alanyl-D-glutamate synthetase, EC 6.3.2.9
   ATP + D-Glutamate + UDP-N-acetylmuramoyl-L-alanine -> ADP + H+ + Phosphate + UDP-N-acetylmuramoyl-L-alanyl-D-glutamate  (cytosol)

26. UDP-N-acetylmuramoyl-L-alanyl-D-glutamyl-meso-2,6-diaminopimelate synthetase, EC 6.3.2.13
   Meso-2,6-Diaminoheptanedioate + ATP + UDP-N-acetylmuramoyl-L-alanyl-D-glutamate -> ADP + H+ + Phosphate + UDP-N-acetylmuramoyl-L-alanyl-D-gamma-glutamyl-meso-2,6-diaminopimelate  (cytosol)
   Genes: WP_029270661.1

27. Alpha-D-glucose cytidylyltransferase, EC 2.7.7.33
   CTP + D-Glucose 1-phosphate + H+ <-> Diphosphate + CDP-glucose  (cytosol)

28. CDP glucose 4 6 dehydratase, EC 4.2.1.45
   CDP-glucose -> H2O + CDP-4-dehydro-6-deoxy-D-glucose  (cytosol)

29. CDP 4 dehydro 6 deoxyglucose reductase
   H+ + NADH + CDP-4-dehydro-6-deoxy-D-glucose -> H2O + NAD+ + CDP-4-dehydro-3-6-dideoxy-D-glucose  (cytosol)

30. CDP abequose synthase
   H+ + NADH + CDP-4-dehydro-3-6-dideoxy-D-glucose -> NAD+ + CDP-abequose  (cytosol)

31. Abequosyl transferase
   CDP-abequose + Undecaprenyl diphosphate galactose-rhamnose-mannose -> CDP + H+ + Undecaprenyl diphosphate galactose-rhamnose-mannose-abequose  (cytosol)

32. O-antigen Acetyl-Transferase
   Acetyl-CoA + Undecaprenyl diphosphate galactose-rhamnose-mannose-abequose -> CoA + Undecaprenyl diphosphate galactose-rhamnose-mannose-abequose-acetyl  (cytosol)

33. Glucose-1-phosphate thymidylyltransferase, EC 2.7.7.24
   DTTP + D-Glucose 1-phosphate + H+ -> DTDPglucose + Diphosphate  (cytosol)
   Genes: WP_029266315.1

34. DTDPglucose 4,6-dehydratase, EC 4.2.1.46
   DTDPglucose -> DTDP-4-dehydro-6-deoxy-D-glucose + H2O  (cytosol)
   Genes: WP_029266316.1 or WP_029267444.1

35. DTDP-4-dehydrorhamnose 3,5-epimerase, EC 5.1.3.13
   DTDP-4-dehydro-6-deoxy-D-glucose -> DTDP-4-dehydro-6-deoxy-L-mannose  (cytosol)

36. DTDP-4-dehydrorhamnose reductase, EC 1.1.1.133
   DTDP-4-dehydro-6-deoxy-L-mannose + H+ + NADPH -> DTDP-L-rhamnose + NADP+  (cytosol)

37. Rhamnosyl transferase
   DTDP-L-rhamnose + Undecaprenyl diphosphate galactose -> DTDP + H+ + Undecaprenyl diphosphate galactose-rhamnose  (cytosol)

38. Mannosyl transferase
   GDP-D-mannose + Undecaprenyl diphosphate galactose-rhamnose -> GDP + H+ + Undecaprenyl diphosphate galactose-rhamnose-mannose  (cytosol)

39. UTP-glucose-1-phosphate uridylyltransferase (irreversible), EC 2.7.7.9
   D-Glucose 1-phosphate + H+ + UTP -> Diphosphate + UDPglucose  (cytosol)
   Genes: WP_029267455.1

40. UDPglucose 6-dehydrogenase, EC 1.1.1.22
   H2O + 2 NAD+ + UDPglucose -> 3 H+ + 2 NADH + UDP-D-glucuronate  (cytosol)
   Genes: WP_029268214.1 or WP_084179066.1

41. Glutamine-fructose-6-phosphate transaminase, EC 2.6.1.16
   D-Fructose 6-phosphate + L-Glutamine -> D-Glucosamine 6-phosphate + L-Glutamate  (cytosol)
   Genes: WP_029271038.1

42. Phosphoglucosamine mutase, EC 5.4.2.10
   D-Glucosamine 1-phosphate <-> D-Glucosamine 6-phosphate  (cytosol)

43. Glutamate racemase, EC 5.1.1.3
   D-Glutamate <-> L-Glutamate  (cytosol)
   Genes: WP_029268557.1

44. Mannose-1-phosphate guanylyltransferase (GDP), EC 2.7.7.22
   GDP + H+ + D-Mannose 1-phosphate -> GDP-D-mannose + Phosphate  (cytosol)

45. Murein D,D-carboxypeptidase (murein5p3p) (periplasm), EC 3.4.16.4
   H2O + Two linked disacharide pentapeptide and tripeptide murein units (uncrosslinked, middle of chain) -> D-Alanine + Two linked disacharide tetrapeptide and tripeptide murein units (uncrosslinked, middle of chain)  (extracellular space)
   Genes: WP_029266628.1

46. Myo-inositol 1-phosphatase, EC 3.1.3.25
   H2O + 1D-myo-Inositol 1-phosphate -> Myo-Inositol + Phosphate  (cytosol)
   Genes: WP_029267703.1

47. Murein polymerizing transglycosylase
   2 Undecaprenyl-diphospho-N-acetylmuramoyl-(N-acetylglucosamine)-L-ala-D-glu-meso-2,6-diaminopimeloyl-D-ala-D-ala -> 2 H+ + Two linked disacharide pentapeptide murein units (uncrosslinked, middle of chain) + 2 Undecaprenyl diphosphate  (extracellular space)
   Genes: WP_084179046.1

48. Murein crosslinking transpeptidase 1A:(A2pm->D-ala) (periplasm)
   Two linked disacharide pentapeptide murein units (uncrosslinked, middle of chain) -> D-Alanine + Two disacharide linked murein units, pentapeptide crosslinked tetrapeptide (A2pm->D-ala) (middle of chain)  (extracellular space)
   Genes: WP_084179046.1

49. Murein D,D-carboxypeptidase (murein5px4p) (periplasm), EC 3.4.16.4
   H2O + Two disacharide linked murein units, pentapeptide crosslinked tetrapeptide (A2pm->D-ala) (middle of chain) -> D-Alanine + Two disacharide linked murein units, tetrapeptide corsslinked tetrapeptide (A2pm->D-ala) (middle of chain)  (extracellular space)
   Genes: WP_029266628.1

50. Murein crosslinking transpeptidase 1B:(A2pm->A2pm) (periplasm)
   Two linked disacharide pentapeptide murein units (uncrosslinked, middle of chain) -> D-Alanyl-D-alanine + Two disacharide linked murein units, pentapeptide corsslinked tripeptide (A2pm->A2pm) (middle of chain)  (extracellular space)
   Genes: WP_084179046.1

51. Murein D,D-carboxypeptidase (murein5p5p) (periplasm), EC 3.4.16.4
   H2O + Two linked disacharide pentapeptide murein units (uncrosslinked, middle of chain) -> D-Alanine + Two linked disacharide pentapeptide and tetrapeptide murein units (uncrosslinked, middle of chain)  (extracellular space)
   Genes: WP_029266628.1

52. Murein D,D-carboxypeptidase (murein5p4p) (periplasm), EC 3.4.16.4
   H2O + Two linked disacharide pentapeptide and tetrapeptide murein units (uncrosslinked, middle of chain) -> D-Alanine + Two linked disacharide tetrapeptide murein units (uncrosslinked, middle of chain)  (extracellular space)
   Genes: WP_029266628.1

53. Murein polymerizing transglycosylase 2 (three linked units)
   Two linked disacharide pentapeptide murein units (uncrosslinked, middle of chain) + Undecaprenyl-diphospho-N-acetylmuramoyl-(N-acetylglucosamine)-L-ala-D-glu-meso-2,6-diaminopimeloyl-D-ala-D-ala -> H+ + Three linked disacharide pentapeptide murein units (uncrosslinked, middle of chain) + Undecaprenyl diphosphate  (extracellular space)
   Genes: WP_084179046.1

54. Murein crosslinking transpeptidase 1A:(A2pm->D-ala) (periplasm)
   Three linked disacharide pentapeptide murein units (uncrosslinked, middle of chain) -> 2 D-Alanine + Three disacharide linked murein units (pentapeptide crosslinked tetrapeptide (A2pm->D-ala) tetrapeptide corsslinked tetrapeptide (A2pm->D-ala)) (middle of chain)  (extracellular space)
   Genes: WP_084179046.1

55. Murein D,D-carboxypeptidase (murein5px4px4p) (periplasm), EC 3.4.16.4
   H2O + Three disacharide linked murein units (pentapeptide crosslinked tetrapeptide (A2pm->D-ala) tetrapeptide corsslinked tetrapeptide (A2pm->D-ala)) (middle of chain) -> D-Alanine + Three disacharide linked murein units (tetrapeptide crosslinked tetrapeptide (A2pm->D-ala) & tetrapeptide corsslinked tetrapeptide (A2pm->D-ala)) (middle of chain)  (extracellular space)
   Genes: WP_029266628.1

56. Undecaprenyl-diphosphatase (periplasm)
   H2O + Undecaprenyl diphosphate -> H+ + Phosphate + Undecaprenyl phosphate  (extracellular space)
   Genes: WP_029267982.1

57. Undecaprenyl-diphosphatase
   H2O + Undecaprenyl diphosphate -> H+ + Phosphate + Undecaprenyl phosphate  (cytosol)
   Genes: WP_029267982.1 or WP_051681348.1

58. Undecaprenol-phosphate galactosephosphotransferase
   2 H+ + Undecaprenyl phosphate + UDPgalactose -> UMP + Undecaprenyl diphosphate galactose  (cytosol)